Ribosome 30S subunit in Brenneria goodwinii FRB141

Genome GCF_002291445.1 (Gammaproteobacteria); 21 of 21 orthologous groups present.

- RpsA, Ribosomal protein S1 (COG0539): AWC36_RS09425 (WP_048639978.1, 556 aa)
- RpsB, Ribosomal protein S2 (COG0052): AWC36_RS13695 (WP_048635905.1, 241 aa)
- RpsC, Ribosomal protein S3 (COG0092): AWC36_RS21445 (WP_048637247.1, 233 aa)
- RpsD, Ribosomal protein S4 or related protein (COG0522): AWC36_RS21535 (WP_048637256.1, 206 aa)
- RpsE, Ribosomal protein S5 (COG0098): AWC36_RS21500 (WP_005970257.1, 166 aa)
- RpsF, Ribosomal protein S6 (COG0360): AWC36_RS00395 (WP_048637615.1, 130 aa)
- RpsG, Ribosomal protein S7 (COG0049): AWC36_RS21385 (WP_009111198.1, 156 aa)
- RpsH, Ribosomal protein S8 (COG0096): AWC36_RS21485 (WP_048637250.1, 130 aa)
- RpsI, Ribosomal protein S9 (COG0103): AWC36_RS17060 (WP_048636503.1, 130 aa)
- RpsJ, Ribosomal protein S10 (COG0051): AWC36_RS21410 (WP_001181005.1, 103 aa)
- RpsK, Ribosomal protein S11 (COG0100): AWC36_RS21530 (WP_002919257.1, 129 aa)
- RpsL, Ribosomal protein S12 (COG0048): AWC36_RS21380 (WP_021013355.1, 124 aa)
- RpsM, Ribosomal protein S13 (COG0099): AWC36_RS21525 (WP_048637255.1, 118 aa)
- RpsN, Ribosomal protein S14 (COG0199): AWC36_RS21480 (WP_048637249.1, 101 aa)
- RpsO, Ribosomal protein S15P/S13E (COG0184): AWC36_RS15630 (WP_048636268.1, 89 aa)
- RpsP, Ribosomal protein S16 (COG0228): AWC36_RS01445 (WP_048637762.1, 82 aa)
- RpsQ, Ribosomal protein S17 (COG0186): AWC36_RS21460 (WP_011095505.1, 84 aa)
- RpsR, Ribosomal protein S18 (COG0238): AWC36_RS00405 (WP_048637617.1, 75 aa)
- RpsS, Ribosomal protein S19 (COG0185): AWC36_RS21435 (WP_001138115.1, 92 aa)
- RpsT, Ribosomal protein S20 (COG0268): AWC36_RS22880 (WP_009111382.1, 87 aa)
- RpsU, Ribosomal protein S21 (COG0828): AWC36_RS15810 (WP_001144069.1, 71 aa)
